Hopanoid biosynthesis in Streptomyces afghaniensis 772

Class: Secondary metabolite biosynthesis. Proteins placed by automatic annotation (unreviewed entries).

Other members. Genes: STAFG_3264 (S4MSQ6), STAFG_3263 (S4MVB1)
